# Takotsubo Cardiomyopathy

Organism: Mus musculus
Source: Rat Genome Database disease ontology annotations
Evidence codes: ISO sequence orthology

A transient left ventricular apical dysfunction or ballooning accompanied by electrocardiographic (ECG) T wave inversions. This abnormality is associated with high levels of CATECHOLAMINES, either administered or endogenously secreted from a tumor or during extreme stress.

Genes annotated directly (1):
- Ppargc1a (peroxisome proliferative activated receptor, gamma, coactivator 1 alpha): ISO PMID:23271280

Identifier: DOID:9002399
Synonyms: Apical Ballooning Syndrome; Broken Heart Syndrome; Left Ventricular Apical Ballooning Syndrome; Stress Cardiomyopathy; Tako tsubo Cardiomyopathy; Tako-tsubo Syndrome
Parent terms: is a left ventricular failure
